Lysine biosynthesis - Desulforamulus ruminis
KEGG pathway dru00300
Organism: Desulforamulus ruminis (Prokaryotes > Bacteria > Clostridia > Desulforamulus)
Derived from the reference map by orthology, which does not show that the pathway is active here.
Class: Metabolism > Amino acid metabolism

[Lysine biosynthesis, DAP aminotransferase pathway, aspartate => lysine (module M00527, complete in this genome)]
(1) L-Aspartate => 4-Phospho-L-aspartate. ATP + L-Aspartate <=> ADP + 4-Phospho-L-aspartate (R00480, EC 2.7.2.4). Catalysed by aspartate kinase: Desru_1918, Desru_2926.
(2) 4-Phospho-L-aspartate => L-Aspartate 4-semialdehyde. L-Aspartate 4-semialdehyde + Orthophosphate + NADP+ <=> 4-Phospho-L-aspartate + NADPH + H+ (R02291, EC 1.2.1.11). Catalysed by aspartate-semialdehyde dehydrogenase: Desru_1917.
(3) L-Aspartate 4-semialdehyde => (2S,4S)-4-Hydroxy-2,3,4,5-tetrahydrodipicolinate. L-Aspartate 4-semialdehyde + Pyruvate <=> (2S,4S)-4-Hydroxy-2,3,4,5-tetrahydrodipicolinate + H2O (R10147, EC 4.3.3.7). Catalysed by 4-hydroxy-tetrahydrodipicolinate synthase: Desru_1919.
(4) (2S,4S)-4-Hydroxy-2,3,4,5-tetrahydrodipicolinate => 2,3,4,5-Tetrahydrodipicolinate. 2,3,4,5-Tetrahydrodipicolinate + NAD+ + H2O <=> (2S,4S)-4-Hydroxy-2,3,4,5-tetrahydrodipicolinate + NADH + H+ (R04198, EC 1.17.1.8). Catalysed by 4-hydroxy-tetrahydrodipicolinate reductase: Desru_1914. Alternatively: 2,3,4,5-Tetrahydrodipicolinate + NADP+ + H2O <=> (2S,4S)-4-Hydroxy-2,3,4,5-tetrahydrodipicolinate + NADPH + H+ (R04199, EC 1.17.1.8). Catalysed by 4-hydroxy-tetrahydrodipicolinate reductase: Desru_1914.
(5) 2,3,4,5-Tetrahydrodipicolinate <=> LL-2,6-Diaminoheptanedioate. LL-2,6-Diaminoheptanedioate + 2-Oxoglutarate <=> 2,3,4,5-Tetrahydrodipicolinate + L-Glutamate + H2O (R07613, EC 2.6.1.83). Catalysed by LL-diaminopimelate aminotransferase: Desru_1950, Desru_2323.
(6) LL-2,6-Diaminoheptanedioate <=> meso-2,6-Diaminoheptanedioate (R02735, EC 5.1.1.7). Catalysed by diaminopimelate epimerase: Desru_2324.
(7) meso-2,6-Diaminoheptanedioate => L-Lysine. meso-2,6-Diaminoheptanedioate <=> L-Lysine + CO2 (R00451, EC 4.1.1.20). Catalysed by diaminopimelate decarboxylase: Desru_2885, Desru_2976.

[Further reactions]
- 2-Oxoadipate <=> L-2-Aminoadipate. L-2-Aminoadipate + 2-Oxoglutarate <=> 2-Oxoadipate + L-Glutamate (R01939, EC 2.6.1.39). Catalysed by 2-aminoadipate transaminase: Desru_0552.
- N-Succinyl-2-L-amino-6-oxoheptanedioate <=> N-Succinyl-LL-2,6-diaminoheptanedioate. N-Succinyl-LL-2,6-diaminoheptanedioate + 2-Oxoglutarate <=> N-Succinyl-2-L-amino-6-oxoheptanedioate + L-Glutamate (R04475, EC 2.6.1.17). Catalysed by acetylornithine/N-succinyldiaminopimelate aminotransferase: Desru_0350.
- meso-2,6-Diaminoheptanedioate => UDP-N-acetylmuramoyl-L-alanyl-gamma-D-glutamyl-meso-2,6-diaminopimelate. ATP + UDP-N-acetylmuramoyl-L-alanyl-D-glutamate + meso-2,6-Diaminoheptanedioate <=> ADP + Orthophosphate + UDP-N-acetylmuramoyl-L-alanyl-gamma-D-glutamyl-meso-2,6-diaminopimelate (R02788, EC 6.3.2.13). Catalysed by UDP-N-acetylmuramoyl-L-alanyl-D-glutamate--2,6-diaminopimelate ligase: Desru_3352.
- UDP-N-acetylmuramoyl-L-alanyl-gamma-D-glutamyl-meso-2,6-diaminopimelate => UDP-N-acetylmuramoyl-L-alanyl-D-glutamyl-6-carboxy-L-lysyl-D-alanyl-D-alanine. ATP + UDP-N-acetylmuramoyl-L-alanyl-gamma-D-glutamyl-meso-2,6-diaminopimelate + D-Alanyl-D-alanine <=> ADP + Orthophosphate + UDP-N-acetylmuramoyl-L-alanyl-D-glutamyl-6-carboxy-L-lysyl-D-alanyl-D-alanine (R04617, EC 6.3.2.10). Catalysed by UDP-N-acetylmuramoyl-tripeptide--D-alanyl-D-alanine ligase: Desru_3351.
- L-Homoserine <=> L-Aspartate 4-semialdehyde. L-Homoserine + NAD+ <=> L-Aspartate 4-semialdehyde + NADH + H+ (R01773, EC 1.1.1.3). Catalysed by homoserine dehydrogenase: Desru_2928.
- L-Homoserine <=> L-Aspartate 4-semialdehyde. L-Homoserine + NADP+ <=> L-Aspartate 4-semialdehyde + NADPH + H+ (R01775, EC 1.1.1.3). Catalysed by homoserine dehydrogenase: Desru_2928.

[Compounds on the reference map, across all species]
Acetyl-CoA; 2-Oxoglutarate; L-Lysine; L-Aspartate; L-Homoserine; 2-Oxoadipate; L-Aspartate 4-semialdehyde; N6-(L-1,3-Dicarboxypropyl)-L-lysine; LL-2,6-Diaminoheptanedioate; meso-2,6-Diaminoheptanedioate; L-2-Aminoadipate; (R)-2-Hydroxybutane-1,2,4-tricarboxylate; 4-Phospho-L-aspartate; L-2-Amino-6-oxoheptanedioate; 2,3,4,5-Tetrahydrodipicolinate; (Z)-But-1-ene-1,2,4-tricarboxylate; L-2-Aminoadipate 6-semialdehyde; N6-Acetyl-LL-2,6-diaminoheptanedioate; N-Succinyl-LL-2,6-diaminoheptanedioate; N-Succinyl-2-L-amino-6-oxoheptanedioate; UDP-N-acetylmuramoyl-L-alanyl-gamma-D-glutamyl-meso-2,6-diaminopimelate; UDP-N-acetylmuramoyl-L-alanyl-D-glutamyl-6-carboxy-L-lysyl-D-alanyl-D-alanine; alpha-Aminoadipoyl-S-acyl enzyme; N-Acetyl-L-2-amino-6-oxopimelate; L-2-Aminoadipate adenylate; Homoisocitrate; L-Pyrrolysine; LysW-gamma-L-alpha-aminoadipate; LysW-gamma-L-alpha-aminoadipyl 6-phosphate; LysW-gamma-L-alpha-aminoadipate 6-semialdehyde; LysW-gamma-L-lysine; (2S,4S)-4-Hydroxy-2,3,4,5-tetrahydrodipicolinate; (2R,3R)-3-Methylornithine; (2R,3R)-3-Methylornithinyl-N6-lysine; (2R,3R)-3-Methylglutamyl-5-semialdehyde-N6-lysine

[Modules complete in this genome]
- Lysine biosynthesis, DAP aminotransferase pathway, aspartate => lysine (M00527)

[Related pathways]
- Glycolysis / Gluconeogenesis; Citrate cycle (TCA cycle); Alanine, aspartate and glutamate metabolism; Glycine, serine and threonine metabolism; Lysine degradation; Peptidoglycan biosynthesis; Pyruvate metabolism
